Galactose metabolism - Pandoraea thiooxydans
KEGG pathway ptx00052
Organism: Pandoraea thiooxydans (Prokaryotes > Bacteria > Betaproteobacteria > Pandoraea)
The steps and any description are KEGG's general ones. This genome's genes are matched to them by orthology.
Class: Metabolism > Carbohydrate metabolism

Reactions
UDP-alpha-D-galactose <=> UDP-glucose. UDP-glucose <=> UDP-alpha-D-galactose (R00291, EC 5.1.3.2). Catalysed by UDP-glucose 4-epimerase: ABW99_07520.
D-Tagatose 6-phosphate <=> D-Tagatose 1,6-bisphosphate. D-Tagatose 6-phosphate + ATP <=> D-Tagatose 1,6-bisphosphate + ADP (R03236, EC 2.7.1.11). Catalysed by 6-phosphofructokinase 2: ABW99_09650.
D-Tagatose 6-phosphate <=> D-Tagatose 1,6-bisphosphate. CTP + D-Tagatose 6-phosphate <=> CDP + D-Tagatose 1,6-bisphosphate (R03237, EC 2.7.1.11). Catalysed by 6-phosphofructokinase 2: ABW99_09650.
D-Tagatose 6-phosphate <=> D-Tagatose 1,6-bisphosphate. UTP + D-Tagatose 6-phosphate <=> UDP + D-Tagatose 1,6-bisphosphate (R03238, EC 2.7.1.11). Catalysed by 6-phosphofructokinase 2: ABW99_09650.
D-Tagatose 6-phosphate <=> D-Tagatose 1,6-bisphosphate. ITP + D-Tagatose 6-phosphate <=> IDP + D-Tagatose 1,6-bisphosphate (R03239, EC 2.7.1.11). Catalysed by 6-phosphofructokinase 2: ABW99_09650.
alpha-D-Glucose <=> alpha-D-Glucose 6-phosphate. ATP + alpha-D-Glucose <=> ADP + alpha-D-Glucose 6-phosphate (R01786, EC 2.7.1.2). Catalysed by glucokinase: ABW99_20025.
D-Glucose 1-phosphate <=> UDP-glucose. UTP + D-Glucose 1-phosphate <=> Diphosphate + UDP-glucose (R00289, EC 2.7.7.9). Catalysed by UTP--glucose-1-phosphate uridylyltransferase: ABW99_00510, ABW99_05005, ABW99_10620.
D-Glucose 1-phosphate <=> alpha-D-Glucose 6-phosphate (R00959, EC 5.4.2.2). Catalysed by phosphoglucomutase: ABW99_07000; phosphomannomutase / phosphoglucomutase: ABW99_13130.
